A KEGG organism pathway
Organism: Babesia bovis (Eukaryotes > Protists > Alveolates > Apicomplexans)
Genes are placed on KEGG's reference pathway by orthology. The organism may not use every step.

[Genes]
  BBOV_II005310: Single-strand binding family protein [K03111]
  BBOV_III007250: DNA repair protein Mre11 family protein [K10865]
  BBOV_II002950: 26 proteasome complex subunit family protein [K10881]
  BBOV_III010480: replication factor-a protein 1 (rpa1) family protein [K07466]
  BBOV_III011120: replication factor A2 family protein [K10739]
  BBOV_II003540: DNA repair protein rhp51 [K04482]
  BBOV_II001330: Rad51 family protein [K10880]
  BBOV_IV009640: SNF2 (DNA repair and recombination) N-terminal domain family protein [K10875; EC 5.6.2.-]
  BBOV_IV008750: DNA polymerase B family protein [K02327; EC 2.7.7.7]
  BBOV_III004800: DNA polymerase alpha/epsilon subunit B family protein [K02328]
  BBOV_III001510: DNA topoisomerase family protein [K03165; EC 5.6.2.1]
  BBOV_II000360: DNA topoisomerase family protein [K03165; EC 5.6.2.1]
  BBOV_IV002670: uncharacterized protein [K08991; EC 3.1.22.-]

The pathway described above: Homologous recombination - Babesia bovis
KEGG pathway bbo03440
Class: Genetic Information Processing > Replication and repair

Homologous recombination (HR) is essential for the accurate repair of DNA double-strand breaks (DSBs), potentially lethal lesions. HR takes place in the late S-G2 phase of the cell cycle and involves the generation of a single-stranded region of DNA, followed by strand invasion, formation of a Holliday junction, DNA synthesis using the intact strand as a template, branch migration and resolution. It is investigated that RecA/Rad51 family proteins play a central role. The breast cancer susceptibility protein Brca2 and the RecQ helicase BLM (Bloom syndrome mutated) are tumor suppressors that maintain genome integrity, at least in part, through HR.
